MapMan bin: Photosynthesis > photophosphorylation > photosystem II > PS-II complex > reaction center complex > cytochrome b559 heterodimer > component beta/PsbF
Species: Brassica rapa
Database: MapMan bin assignment (PLAZA 5.0)
Identifier: 1.1.1.2.1.5.2
Parent bin: Photosynthesis > photophosphorylation > photosystem II > PS-II complex > reaction center complex > cytochrome b559 heterodimer

Genes assigned to this bin (8):
- BraA06t25418Z
- BraSC103t45461Z
- BraSC103t45471Z
- BraSC138t45571Z
- BraSC25t45852Z
- BraSC25t45861Z
- BraSC58t46425Z
- BraSC59t46586Z
